GMP biosynthesis in Reticulomyxa filosa

Class: Purine metabolism. Proteins placed by automatic annotation (unreviewed entries).

Other members. Genes: RFI_26859 (X6MBU1)
